Organism: Anaerovibrio slackiae. Proteins placed by automatic annotation (unreviewed entries).

Member: N-acetylglucosaminyldiphosphoundecaprenol N-acetyl-beta-D-mannosaminyltransferase (EC 2.4.1.187). Genes: FYJ84_03590 (A0A6I2UE12)
  UDP-N-acetyl-alpha-D-mannosamine + N-acetyl-alpha-D-glucosaminyl-di-trans,octa-cis-undecaprenyl diphosphate = N-acetyl-beta-D-mannosaminyl-(1->4)-N-acetyl-alpha-D-glucosaminyl di-trans,octa-cis-undecaprenyl diphosphate + UDP + H(+) [RHEA:16053]

Pathway: teichoic acid biosynthesis (cell wall biogenesis) in Anaerovibrio slackiae.
